Organism: Chenopodium quinoa
Source: MapMan bin assignment (PLAZA 5.0)

Genes assigned to this bin (2):
- LOC110684734 (2-hydroxyisoflavanone dehydratase-like)
- LOC110685266 (2-hydroxyisoflavanone dehydratase-like)

MapMan bin: Secondary metabolism > phenolics > flavonoid biosynthesis > isoflavonoids > 2-hydroxyisoflavanone dehydratase
Identifier: 9.2.2.9.2
Parent bin: Secondary metabolism > phenolics > flavonoid biosynthesis > isoflavonoids
